Ubiquinone and other terpenoid-quinone biosynthesis - Heliangelus exortis (tourmaline sunangel)
KEGG pathway hek00130
Organism: Heliangelus exortis (tourmaline sunangel)
The steps and any description are KEGG's general ones. This genome's genes are matched to them by orthology.
Only part of this genome's gene assignments is listed here.
Class: Metabolism > Metabolism of cofactors and vitamins

Ubiquinone (UQ), also called coenzyme Q, and plastoquinone (PQ) are electron carriers in oxidative phosphorylation and photosynthesis, respectively. The quinoid nucleus of ubiquinone is derived from the shikimate pathway; 4-hydroxybenzoate is directly formed from chorismate in bacteria, while it can be formed from either chorismate or tyrosine in yeast. The following biosynthesis of terpenoid moiety involves reactions of prenylation, decarboxylation, and three hydroxylations alternating with three methylations. The order of these reactions are somewhat different between bacteria and yeast. Phylloquinone (vitamin K1), menaquinone (vitamin K2), and tocopherol (vitamin E) are fat-soluble vitamins. Phylloquinone is a compound present in all photosynthetic plants serving as a cofactor for photosystem I-mediated electron transport. Menaquinone is an obligatory component of the electron-transfer pathway in bacteria.

## Reactions
* 2-Polyprenyl-3-methyl-6-methoxy-1,4-benzoquinone => 2-Polyprenyl-3-methyl-5-hydroxy-6-methoxy-1,4-benzoquinone. 2-Polyprenyl-3-methyl-6-methoxy-1,4-benzoquinone + NADH + Oxygen <=> 2-Polyprenyl-3-methyl-5-hydroxy-6-methoxy-1,4-benzoquinone + NAD+ + H2O (R13408, EC 1.14.13.253). Catalysed by 3-demethoxyubiquinone 3-hydroxylase (NADH): COQ7 (139804357).

## Modules complete in this genome
* Ubiquinone biosynthesis, eukaryotes, 4-hydroxybenzoate + polyprenyl-PP => ubiquinone (M00128)
